Pentose phosphate pathway in Aeromonas bestiarum
Subsystem of Aeromonas_bestiarum_S24_bc24__testmultiplegenomes_RAST_fbamodel_SEED_model (TheMEMOLab/SalmonMicrobialGenomeAtlas_SMGA), a genome-scale metabolic model of Aeromonas bestiarum. It holds 15 reactions and 15 genes.
The model file names no subsystems; reactions are grouped by the subsystem or pathway that their identifiers have in BiGG, VMH, KEGG or MetaCyc, so a group may be only a fragment of its pathway.

- H2O + 6-phospho-D-glucono-1-5-lactone -> H+ + 6-Phospho-D-gluconate in the cytosol_0. 6-Phospho-D-glucono-1,5-lactone lactonohydrolase (EC 3.1.1.31), encoded by Aeromonas_bestiarum_S24_bc24__testmultiplegenomes.RAST.CDS.1937.
- 6-Phospho-D-gluconate -> H2O + 2-Keto-3-deoxy-6-phosphogluconate in the cytosol_0. 6 Phospho D gluconate hydro lyase2 dehydro 3 deoxy 6 phospho D gluconate forming (EC 4.2.1.12), encoded by Aeromonas_bestiarum_S24_bc24__testmultiplegenomes.RAST.CDS.412.
- 2-Keto-3-deoxy-6-phosphogluconate -> Pyruvate + Glyceraldehyde3-phosphate in the cytosol_0. 2 dehydro 3 deoxy D gluconate 6 phosphate D glyceraldehyde 3 phosphate lyase (EC 4.1.2.-, 4.1.2.14), encoded by Aeromonas_bestiarum_S24_bc24__testmultiplegenomes.RAST.CDS.411.
- Glyceraldehyde3-phosphate + Sedoheptulose7-phosphate <-> D-fructose-6-phosphate + D-Erythrose4-phosphate in the cytosol_0. sedoheptulose 7 phosphate D glyceraldehyde 3 phosphate glyceronetransferase (EC 2.2.1.2), encoded by Aeromonas_bestiarum_S24_bc24__testmultiplegenomes.RAST.CDS.1850.
- Glyceraldehyde3-phosphate + Sedoheptulose7-phosphate <-> ribose-5-phosphate + D-Xylulose5-phosphate in the cytosol_0. Sedoheptulose 7 phosphate D glyceraldehyde 3 phosphate glycolaldehyde transferase (EC 2.2.1.1), encoded by Aeromonas_bestiarum_S24_bc24__testmultiplegenomes.RAST.CDS.1867.
- ribose-5-phosphate <-> D-Ribulose5-phosphate in the cytosol_0. D ribose 5 phosphate aldose ketose isomerase (EC 5.3.1.6), encoded by Aeromonas_bestiarum_S24_bc24__testmultiplegenomes.RAST.CDS.2326 or Aeromonas_bestiarum_S24_bc24__testmultiplegenomes.RAST.CDS.2327 or Aeromonas_bestiarum_S24_bc24__testmultiplegenomes.RAST.CDS.2325.
- D-Ribulose5-phosphate <-> D-Xylulose5-phosphate in the cytosol_0. D-Ribulose-5-phosphate 3-epimerase (EC 5.1.3.1), encoded by Aeromonas_bestiarum_S24_bc24__testmultiplegenomes.RAST.CDS.1808.
- ATP + ribose-5-phosphate <-> AMP + H+ + PRPP in the cytosol_0. ATP D ribose 5 phosphate diphosphotransferase (EC 2.7.6.1), encoded by Aeromonas_bestiarum_S24_bc24__testmultiplegenomes.RAST.CDS.1836.
- ribose-5-phosphate -> Ribose 1-phosphate in the cytosol_0. D-Ribose 1,5-phosphomutase (EC 5.4.2.2, 5.4.2.7), encoded by Aeromonas_bestiarum_S24_bc24__testmultiplegenomes.RAST.CDS.1292.
- deoxyribose-5-phosphate <-> Acetaldehyde + Glyceraldehyde3-phosphate in the cytosol_0. 2 deoxy D ribose 5 phosphate acetaldehyde lyase D glyceraldehyde 3 phosphate forming (EC 4.1.2.4), encoded by Aeromonas_bestiarum_S24_bc24__testmultiplegenomes.RAST.CDS.1290 or Aeromonas_bestiarum_S24_bc24__testmultiplegenomes.RAST.CDS.3621.
- 6-Phospho-D-gluconate -> H2O + 2-Dehydro-3-deoxy-D-galactonate 6-phosphate in the cytosol_0. 6-Phospho-D-gluconate hydro-lyase(2-dehydro-3-deoxy-6-phospho-D-gluconate-forming) (EC 4.2.1.12), encoded by Aeromonas_bestiarum_S24_bc24__testmultiplegenomes.RAST.CDS.412.
- ATP + GLCN -> ADP + H+ + 6-Phospho-D-gluconate in the cytosol_0. ATP:D-Gluconate 6-phosphotransferase (EC 2.7.1.12), encoded by Aeromonas_bestiarum_S24_bc24__testmultiplegenomes.RAST.CDS.413.
- ATP + D-Ribose -> ADP + H+ + ribose-5-phosphate in the cytosol_0. ATP:D-ribose 5-phosphotransferase (EC 2.7.1.15), encoded by Aeromonas_bestiarum_S24_bc24__testmultiplegenomes.RAST.CDS.2815.
- deoxyribose-1-phosphate <-> deoxyribose-5-phosphate in the cytosol_0. 2-Deoxy-D-ribose 1-phosphate 1,5-phosphomutase (EC 5.4.2.7), encoded by Aeromonas_bestiarum_S24_bc24__testmultiplegenomes.RAST.CDS.1292.
- ADP + H+ + deoxyribose-5-phosphate <-> ATP + Thyminose in the cytosol_0. Deoxyribokinase (EC 2.7.1.15), encoded by Aeromonas_bestiarum_S24_bc24__testmultiplegenomes.RAST.CDS.2815.

Genes: Aeromonas_bestiarum_S24_bc24__testmultiplegenomes.RAST.CDS.411, Aeromonas_bestiarum_S24_bc24__testmultiplegenomes.RAST.CDS.2326, Aeromonas_bestiarum_S24_bc24__testmultiplegenomes.RAST.CDS.2327, Aeromonas_bestiarum_S24_bc24__testmultiplegenomes.RAST.CDS.2325, Aeromonas_bestiarum_S24_bc24__testmultiplegenomes.RAST.CDS.412, Aeromonas_bestiarum_S24_bc24__testmultiplegenomes.RAST.CDS.1808, Aeromonas_bestiarum_S24_bc24__testmultiplegenomes.RAST.CDS.1937, Aeromonas_bestiarum_S24_bc24__testmultiplegenomes.RAST.CDS.1850, Aeromonas_bestiarum_S24_bc24__testmultiplegenomes.RAST.CDS.1836, Aeromonas_bestiarum_S24_bc24__testmultiplegenomes.RAST.CDS.1867, Aeromonas_bestiarum_S24_bc24__testmultiplegenomes.RAST.CDS.413, Aeromonas_bestiarum_S24_bc24__testmultiplegenomes.RAST.CDS.2815, Aeromonas_bestiarum_S24_bc24__testmultiplegenomes.RAST.CDS.1292, Aeromonas_bestiarum_S24_bc24__testmultiplegenomes.RAST.CDS.1290, Aeromonas_bestiarum_S24_bc24__testmultiplegenomes.RAST.CDS.3621